RNA processing > RNA homeostasis > NGD No-Go Decay > Ribosome-associated Quality Control (RQC) complex > E3 ubiquitin ligase component LTN1
Arabidopsis thaliana, MapMan bin assignment (MapMan store resource 532)

Identifier: 16.4.7.2.1
Parent bin: RNA processing > RNA homeostasis > NGD No-Go Decay > Ribosome-associated Quality Control (RQC) complex

Genes assigned to this bin (1):
- AT5G58410 (HEAT/U-box domain-containing protein)
